Organism: Boechera stricta
Source: PlantRegMap
Method: promoter motif matches that lie in conserved elements or pass the FunTFBS conservation filter

Targets with a functional binding site (FunTFBS) (2):
Bostr.22252s0005, Bostr.24513s0149

Targets with a motif in a conserved element (86):
Bostr.0124s0013, Bostr.0124s0014, Bostr.0124s0197, Bostr.0556s0591, Bostr.0568s0174, Bostr.0568s0264, Bostr.0568s0267, Bostr.10040s0100, Bostr.10040s0101, Bostr.10199s0020, Bostr.10199s0157, Bostr.10273s0004, Bostr.10273s0325, Bostr.10273s0446, Bostr.10273s0464, Bostr.10689s0120, Bostr.11568s0031, Bostr.12659s0391, Bostr.13129s0166, Bostr.13129s0343, Bostr.13129s0503, Bostr.13158s0165, Bostr.13158s0181, Bostr.13158s0237, Bostr.13158s0272,
Bostr.14419s0056, Bostr.1460s0056, Bostr.15697s0209, Bostr.15697s0260, Bostr.15697s0345, Bostr.18351s0059, Bostr.18473s0234, Bostr.19424s0441, Bostr.19424s0549, Bostr.19424s0916, Bostr.19424s0957, Bostr.20129s0035, Bostr.20129s0439, Bostr.20903s0184, Bostr.22252s0192, Bostr.23794s0238, Bostr.23794s0252, Bostr.23794s0787, Bostr.23794s0860, Bostr.25219s0162, Bostr.25219s0172, Bostr.25219s0341, Bostr.25542s0013, Bostr.25570s0008, Bostr.2618s0028,
Bostr.2618s0029, Bostr.26527s0137, Bostr.26527s0288, Bostr.26527s0345, Bostr.26675s0331, Bostr.26675s0420, Bostr.26833s0496, Bostr.26833s0497, Bostr.26959s0076, Bostr.26959s0287, Bostr.28625s0140, Bostr.29505s0013, Bostr.29505s0014, Bostr.30275s0056, Bostr.30275s0381, Bostr.30275s0457, Bostr.3288s0036, Bostr.3288s0123, Bostr.3288s0165, Bostr.5022s0162, Bostr.7128s0103, Bostr.7128s0145, Bostr.7128s0146, Bostr.7128s0162, Bostr.7128s0354,
Bostr.7128s0516, Bostr.7128s0566, Bostr.7305s0064, Bostr.7365s0032, Bostr.7867s0069, Bostr.7867s0232, Bostr.7867s0428, Bostr.7867s0800, Bostr.7867s0920, Bostr.7867s1362, Bostr.7903s0067

Regulon: Bostr.29344s0010 targets
